Pathway: Carbon fixation pathways in prokaryotes - Methanobrevibacter intestini G0370_i3
KEGG pathway mine00720
Organism: Methanobrevibacter intestini G0370_i3
The steps and any description are KEGG's general ones. This genome's genes are matched to them by orthology.
Only part of this genome's gene assignments is listed here.
Class: Metabolism > Energy metabolism

Carbon fixation is an important pathway for autotrophs living in various environments. Plants and cyanobacteria fix CO2 as organic compounds using solar energy mainly by the reductive pentose phosphate cycle (also called Calvin cycle, Calvin-Benson cycle, or Calvin-Benson-Bassham cycle). There are, at least, five additional carbon fixation pathways known to exist in autotrophic bacteria and archaea, which differ in reducing compounds, energy source, and oxygen sensitivity of enzymes. (i) The reductive citric acid cycle (Arnon-Buchanan cycle) is found in microaerophiles and anaerobes, such as green sulfur bacteria. In one complete turn of this cycle, four molecules of CO2 are fixed by the enzymes that are sensitive to oxygen, resulting in the production of one molecule of oxaloacetate, which is itself an intermediate of the cycle. (ii) The reductive acetyl-CoA pathway (Wood-Ljungdahl pathway) is found in strictly anaerobic bacteria and archaea (Proteobacteria, Planctomycetes, Spirochaetes, and Euryarchaeota), some of which are methane-forming. A bifunctional enzyme, carbon monoxide dehydrogenase/acetyl-CoA synthase, catalyzes the reactions from CO2 to CO and from CO2 to a methyl group, and then to generate acetyl-CoA. (iii) The 3-hydroxypropionate bicycle is found in some green non-sulphur bacteria of the family Chloroflexaceae. In one complete turn of this bicycle, three molecules of bicarbonate are converted into one molecule of pyruvate. In addition, this bicycle provides the secondary benefit of useful intermediates for biosynthesis: acetyl-CoA, glyoxylate, and succinyl-CoA. (iv) The hydroxypropionate-hydroxybutyrate cycle is found in aerobic Crenarchaeota, Acidianus, Metallosphaera, and Sulfolobales. Some of the intermediates and the carboxylation reactions are the same as in the 3-hydroxypropionate bicycle. One complete turn of this cycle generates two molecules of acetyl-CoA, one of which is reutilized in the the cycle and the other is removed for cell material biosynthesis. (v) The dicarboxylate-hydroxybutyrate cycle was named after its intermediates: succinate (a kind of dicarboxylate) and hydroxybutyrate. This cycle has been found only in Ignicoccus hospitals, a strictly anaerobic hyperthermophilic archaea. Recent genome study suggests that this cycle may exist in Desulfurococcales (to which Ignicoccus belongs) and Thermoproteales (a taxon close to the origin of archaea). The first half of the cycle, from acetyl-CoA to succinate-CoA, corresponds to the reductive citric acid cycle and the latter half of the cycle, from succinate-CoA to two molecules of acetyl-CoA, corresponds to the hydroxypropionate-hydroxybutyrate cycle.

Reactions
- Succinate => Succinyl-CoA. ATP + Succinate + CoA <=> ADP + Orthophosphate + Succinyl-CoA (R00405, EC 6.2.1.5). Catalysed by succinyl-CoA synthetase alpha subunit: sucD (ACMC9J_08160); succinyl-CoA synthetase beta subunit: sucC (ACMC9J_02925).
